# D-Amino acid metabolism - Planococcus maritimus
KEGG pathway pmat00470
Organism: Planococcus maritimus (Prokaryotes > Bacteria > Bacilli > Planococcus)
Projected from a reference pathway through KEGG orthologs, so not all of it need apply to this organism.
Only part of this genome's gene assignments is listed here.
Class: Metabolism > Metabolism of other amino acids

[Reactions]
* D-Ornithine <=> 5-Amino-2-oxopentanoic acid. D-Ornithine + 2-Oxo acid <=> 5-Amino-2-oxopentanoic acid + D-Amino acid (R02459, EC 2.6.1.21). Catalysed by D-alanine transaminase: BBI11_07130.
* D-Arginine <=> 5-Guanidino-2-oxopentanoate. D-Arginine + 2-Oxo acid <=> 5-Guanidino-2-oxopentanoate + D-Amino acid (R02924, EC 2.6.1.21). Catalysed by D-alanine transaminase: BBI11_07130.
* L-Arginine <=> D-Arginine (R00567, EC 5.1.1.10). Catalysed by amino-acid racemase: BBI11_15975.
* L-Alanine <=> D-Alanine (R00401, EC 5.1.1.1). Catalysed by alanine racemase: BBI11_03615.
* D-Alanine <=> Pyruvate. D-Alanine + 2-Oxoglutarate <=> Pyruvate + D-Glutamate (R01148, EC 2.6.1.21). Catalysed by D-alanine transaminase: BBI11_07130.
* D-Alanine => D-Alanyl-D-alanine. ATP + 2 D-Alanine <=> ADP + Orthophosphate + D-Alanyl-D-alanine (R01150, EC 6.3.2.4). Catalysed by D-alanine-D-alanine ligase: BBI11_03575.
* D-Alanine <=> Pyruvate. D-Amino acid + Pyruvate <=> 2-Oxo acid + D-Alanine (R01344, EC 2.6.1.21). Catalysed by D-alanine transaminase: BBI11_07130.
* L-Glutamine <=> D-Glutamine (R00579, EC 5.1.1.10). Catalysed by amino-acid racemase: BBI11_15975.
* D-Glutamine => D-Glutamate. D-Glutamine + H2O <=> D-Glutamate + Ammonia (R01579, EC 3.5.1.2). Catalysed by glutaminase: BBI11_14555; phosphoribosylformylglycinamidine synthase subunit PurQ / glutaminase: BBI11_05500.
* D-Glutamate => UDP-N-acetylmuramoyl-L-alanyl-D-glutamate. ATP + UDP-N-acetylmuramoyl-L-alanine + D-Glutamate <=> ADP + Orthophosphate + UDP-N-acetylmuramoyl-L-alanyl-D-glutamate (R02783, EC 6.3.2.9). Catalysed by UDP-N-acetylmuramoylalanine--D-glutamate ligase: murD (BBI11_11100).
* N-Acetyl-D-glutamate <=> N-Acetyl-L-glutamate (R13097, EC 5.1.1.25). Catalysed by L-Ala-D/L-Glu epimerase / N-acetyl-D-glutamate racemase: BBI11_13705, BBI11_14170.
* L-Glutamate <=> D-Glutamate (R00260, EC 5.1.1.3). Catalysed by glutamate racemase: BBI11_07685.
* L-Serine <=> D-Serine (R00589, EC 5.1.1.10). Catalysed by amino-acid racemase: BBI11_15975.
* L-Ornithine <=> D-Ornithine (R00672, EC 5.1.1.10). Catalysed by amino-acid racemase: BBI11_15975.
* D-Phenylalanine <=> Phenylpyruvate. D-Phenylalanine + 2-Oxoglutarate <=> Phenylpyruvate + D-Glutamate (R01582, EC 2.6.1.21). Catalysed by D-alanine transaminase: BBI11_07130.
* L-Cysteine <=> D-Cysteine (R00903, EC 5.1.1.10). Catalysed by amino-acid racemase: BBI11_15975.
* LL-2,6-Diaminoheptanedioate <=> meso-2,6-Diaminoheptanedioate (R02735, EC 5.1.1.7). Catalysed by diaminopimelate epimerase: BBI11_09695.
* meso-2,6-Diaminoheptanedioate => L-Lysine. meso-2,6-Diaminoheptanedioate <=> L-Lysine + CO2 (R00451, EC 4.1.1.20). Catalysed by diaminopimelate decarboxylase: BBI11_10355.
* L-Lysine <=> D-Lysine (R00460, EC 5.1.1.10). Catalysed by amino-acid racemase: BBI11_15975.
* D-Lysine => 6-Amino-2-oxohexanoate. D-Lysine + 2-Oxo acid <=> 6-Amino-2-oxohexanoate + D-Amino acid (R02851, EC 2.6.1.21). Catalysed by D-alanine transaminase: BBI11_07130.
